Protein glycosylation in Anaeromicropila herbilytica

Class: Protein modification. Proteins placed by automatic annotation (unreviewed entries).

Other members. Genes: bsdtb5_17540 (A0A7R7EKI8)
